Organism: Streptacidiphilus pinicola. Proteins placed by automatic annotation (unreviewed entries).

Sub-pathway: L-seryl-tRNA(Sec) from L-serine and tRNA(Sec)
Step 1 of 1: serine--tRNA ligase (EC 6.1.1.11). Genes: serS (DN069_06020, A0A2X0ISA2)
  tRNA(Ser) + L-serine + ATP = L-seryl-tRNA(Ser) + AMP + diphosphate + H(+) [RHEA:12292]
  tRNA(Sec) + L-serine + ATP = L-seryl-tRNA(Sec) + AMP + diphosphate + H(+) [RHEA:42580]

Pathway: selenocysteinyl-tRNA(Sec) biosynthesis (aminoacyl-trna biosynthesis) in Streptacidiphilus pinicola.
